A KEGG organism pathway
Organism: Serratia quinivorans (Prokaryotes > Bacteria > Enterobacteria > Serratia)
Derived from the reference map by orthology, which does not show that the pathway is active here.

Reaction sequence 1
1. Acetyl-CoA + Oxaloacetate <=> Citrate. Citrate + CoA <=> Acetyl-CoA + H2O + Oxaloacetate (R00351, EC 2.3.3.1). Catalysed by citrate synthase: E4343_09950.
2. Citrate <=> Isocitrate. Citrate <=> cis-Aconitate + H2O (R01325, EC 4.2.1.3). Catalysed by aconitate hydratase: acnA (E4343_02840); aconitate hydratase 2 / 2-methylisocitrate dehydratase: acnB (E4343_20335). Then: Isocitrate <=> cis-Aconitate + H2O (R01900, EC 4.2.1.3). Catalysed by aconitate hydratase: acnA; aconitate hydratase 2 / 2-methylisocitrate dehydratase: acnB. Alternatively: Citrate <=> Isocitrate (R01324, EC 4.2.1.3). Catalysed by aconitate hydratase: acnA; aconitate hydratase 2 / 2-methylisocitrate dehydratase: acnB.
3. Isocitrate => 2-Oxoglutarate. Isocitrate + NADP+ <=> Oxalosuccinate + NADPH + H+ (R01899, EC 1.1.1.42). Catalysed by isocitrate dehydrogenase: E4343_06015. Then: Oxalosuccinate <=> 2-Oxoglutarate + CO2 (R00268, EC 1.1.1.42). Catalysed by isocitrate dehydrogenase: E4343_06015. Alternatively: Isocitrate + NADP+ <=> 2-Oxoglutarate + CO2 + NADPH + H+ (R00267, EC 1.1.1.42). Catalysed by isocitrate dehydrogenase: E4343_06015.
4. 2-Oxoglutarate + Enzyme N6-(lipoyl)lysine => [Dihydrolipoyllysine-residue succinyltransferase] S-succinyldihydrolipoyllysine. 2-Oxoglutarate + Thiamin diphosphate <=> 3-Carboxy-1-hydroxypropyl-ThPP + CO2 (R00621, EC 1.2.4.2). Catalysed by 2-oxoglutarate dehydrogenase E1 component: sucA (E4343_09925). Then: 3-Carboxy-1-hydroxypropyl-ThPP + Enzyme N6-(lipoyl)lysine <=> [Dihydrolipoyllysine-residue succinyltransferase] S-succinyldihydrolipoyllysine + Thiamin diphosphate (R03316, EC 1.2.4.2). Catalysed by 2-oxoglutarate dehydrogenase E1 component: sucA. Alternatively: 2-Oxoglutarate + Enzyme N6-(lipoyl)lysine <=> [Dihydrolipoyllysine-residue succinyltransferase] S-succinyldihydrolipoyllysine + CO2 (R01700, EC 1.2.4.2). Catalysed by 2-oxoglutarate dehydrogenase E1 component: sucA.
5. [Dihydrolipoyllysine-residue succinyltransferase] S-succinyldihydrolipoyllysine <=> Succinyl-CoA + Enzyme N6-(dihydrolipoyl)lysine. Succinyl-CoA + Enzyme N6-(dihydrolipoyl)lysine <=> CoA + [Dihydrolipoyllysine-residue succinyltransferase] S-succinyldihydrolipoyllysine (R02570, EC 2.3.1.61). Catalysed by 2-oxoglutarate dehydrogenase E2 component (dihydrolipoamide succinyltransferase): odhB (E4343_09920).
6. Enzyme N6-(dihydrolipoyl)lysine <=> Enzyme N6-(lipoyl)lysine. Enzyme N6-(dihydrolipoyl)lysine + NAD+ <=> Enzyme N6-(lipoyl)lysine + NADH + H+ (R07618, EC 1.8.1.4). Catalysed by dihydrolipoyl dehydrogenase: E4343_16920, lpdA (E4343_20330).
7. Succinyl-CoA <=> Succinate. ATP + Succinate + CoA <=> ADP + Orthophosphate + Succinyl-CoA (R00405, EC 6.2.1.5). Catalysed by succinyl-CoA synthetase alpha subunit: sucD (E4343_09910); succinyl-CoA synthetase beta subunit: sucC (E4343_09915).
8. Succinate <=> Fumarate. Quinone + Succinate <=> Hydroquinone + Fumarate (R02164, EC 1.3.5.1). Catalysed by succinate dehydrogenase flavoprotein subunit: sdhA (E4343_09935); succinate dehydrogenase iron-sulfur subunit: E4343_09930; succinate dehydrogenase cytochrome b subunit: sdhC (E4343_09945); succinate dehydrogenase membrane anchor subunit: sdhD (E4343_09940); succinate dehydrogenase flavoprotein subunit: frdA (E4343_14585); succinate dehydrogenase iron-sulfur subunit: E4343_14590; succinate dehydrogenase subunit C: frdC (E4343_14595); succinate dehydrogenase subunit D: frdD (E4343_14600).
9. Fumarate <=> (S)-Malate. (S)-Malate <=> Fumarate + H2O (R01082, EC 4.2.1.2). Catalysed by fumarate hydratase, class I: E4343_20255; fumarate hydratase, class II: fumC (E4343_04795).
10. (S)-Malate => Oxaloacetate. (S)-Malate + NAD+ <=> Oxaloacetate + NADH + H+ (R00342, EC 1.1.1.37). Catalysed by malate dehydrogenase: mdh (E4343_14315). Alternatively: (S)-Malate + Quinone <=> Oxaloacetate + Hydroquinone (R00361, EC 1.1.5.4). Catalysed by malate dehydrogenase (quinone): mqo (E4343_08525).

Reaction sequence 2
1. Pyruvate + Thiamin diphosphate => 2-(alpha-Hydroxyethyl)thiamine diphosphate. Pyruvate + Thiamin diphosphate <=> 2-(alpha-Hydroxyethyl)thiamine diphosphate + CO2 (R00014, EC 1.2.4.1). Catalysed by pyruvate dehydrogenase E1 component: aceE (E4343_20320).
2. 2-(alpha-Hydroxyethyl)thiamine diphosphate + Enzyme N6-(lipoyl)lysine <=> [Dihydrolipoyllysine-residue acetyltransferase] S-acetyldihydrolipoyllysine + Thiamin diphosphate (R03270, EC 1.2.4.1). Catalysed by pyruvate dehydrogenase E1 component: aceE.
3. [Dihydrolipoyllysine-residue acetyltransferase] S-acetyldihydrolipoyllysine <=> Acetyl-CoA + Enzyme N6-(dihydrolipoyl)lysine. Acetyl-CoA + Enzyme N6-(dihydrolipoyl)lysine <=> CoA + [Dihydrolipoyllysine-residue acetyltransferase] S-acetyldihydrolipoyllysine (R02569, EC 2.3.1.12). Catalysed by pyruvate dehydrogenase E2 component (dihydrolipoyllysine-residue acetyltransferase): aceF (E4343_20325).
  Alternative to steps 1-3: Pyruvate => Acetyl-CoA. Pyruvate + CoA + NAD+ <=> Acetyl-CoA + CO2 + NADH + H+ (R00209, EC 1.2.1.104). Catalysed by pyruvate dehydrogenase E1 component: aceE; dihydrolipoyl dehydrogenase: E4343_16920, lpdA; pyruvate dehydrogenase E2 component (dihydrolipoyllysine-residue acetyltransferase): aceF. Alternatively: 2 Reduced ferredoxin + Acetyl-CoA + CO2 + 2 H+ <=> 2 Oxidized ferredoxin + Pyruvate + CoA (R01196, EC 1.2.7.1). Catalysed by pyruvate-ferredoxin/flavodoxin oxidoreductase: nifJ (E4343_03200). Alternatively: Pyruvate + CoA + Oxidized flavodoxin <=> Acetyl-CoA + CO2 + Reduced flavodoxin (R10866, EC 1.2.8.1). Catalysed by pyruvate-ferredoxin/flavodoxin oxidoreductase: nifJ.
4. Enzyme N6-(dihydrolipoyl)lysine <=> Enzyme N6-(lipoyl)lysine. Reaction R07618 (E4343_16920, lpdA), as in step 6 of reaction sequence 1.

Further reactions
  Oxaloacetate => Phosphoenolpyruvate. ATP + Oxaloacetate <=> ADP + Phosphoenolpyruvate + CO2 (R00341, EC 4.1.1.49). Catalysed by phosphoenolpyruvate carboxykinase (ATP): pckA (E4343_17675), pckA (E4343_05715).

Compounds on the reference map, across all species
Pyruvate; Acetyl-CoA; 2-Oxoglutarate; Oxaloacetate; Succinate; Thiamin diphosphate; Phosphoenolpyruvate; Succinyl-CoA; Fumarate; (S)-Malate; Citrate; Isocitrate; cis-Aconitate; 2-(alpha-Hydroxyethyl)thiamine diphosphate; Oxalosuccinate; 3-Carboxy-1-hydroxypropyl-ThPP; Enzyme N6-(lipoyl)lysine; Enzyme N6-(dihydrolipoyl)lysine; [Dihydrolipoyllysine-residue succinyltransferase] S-succinyldihydrolipoyllysine; [Dihydrolipoyllysine-residue acetyltransferase] S-acetyldihydrolipoyllysine

Name of this pathway: Citrate cycle (TCA cycle) - Serratia quinivorans
KEGG pathway squ00020
Class: Metabolism > Carbohydrate metabolism

The citrate cycle (TCA cycle, Krebs cycle) is an important aerobic pathway for the final steps of the oxidation of carbohydrates and fatty acids. The cycle starts with acetyl-CoA, the activated form of acetate, derived from glycolysis and pyruvate oxidation for carbohydrates and from beta oxidation of fatty acids. The two-carbon acetyl group in acetyl-CoA is transferred to the four-carbon compound of oxaloacetate to form the six-carbon compound of citrate. In a series of reactions two carbons in citrate are oxidized to CO2 and the reaction pathway supplies NADH for use in the oxidative phosphorylation and other metabolic processes. The pathway also supplies important precursor metabolites including 2-oxoglutarate. At the end of the cycle the remaining four-carbon part is transformed back to oxaloacetate. According to the genome sequence data, many organisms seem to lack genes for the full cycle, but contain genes for specific segments.

Modules complete in this genome
  Citrate cycle, first carbon oxidation, oxaloacetate => 2-oxoglutarate (M00010)
  Citrate cycle, second carbon oxidation, 2-oxoglutarate => oxaloacetate (M00011)
  Gluconeogenesis, oxaloacetate => fructose-6P (M00003)
  Citrate cycle (TCA cycle, Krebs cycle) (M00009)
  Pyruvate oxidation, pyruvate => acetyl-CoA (M00307)

Related pathways
  Glycolysis / Gluconeogenesis; Ascorbate and aldarate metabolism; Fatty acid biosynthesis; Fatty acid degradation; Oxidative phosphorylation; Arginine biosynthesis; Alanine, aspartate and glutamate metabolism; Valine, leucine and isoleucine degradation; Tyrosine metabolism; D-Amino acid metabolism; Glyoxylate and dicarboxylate metabolism
